# DNA damage response > nonhomologous end-joining (NHEJ) repair > KU-helicase-associated DNA exonuclease (WEX)

Organism: Tarenaya hassleriana
Source: MapMan bin assignment (PLAZA 5.0)

Genes assigned to this bin (1):
- THA.LOC104804799

Identifier: 14.4.2
Parent bin: DNA damage response > nonhomologous end-joining (NHEJ) repair
